Pathway: Porphyrin metabolism - Pseudobacter ginsenosidimutans
KEGG pathway pgo00860
Organism: Pseudobacter ginsenosidimutans (Prokaryotes > Bacteria > Bacteroidota > Pseudobacter)
Projected from a reference pathway through KEGG orthologs, so not all of it need apply to this organism.
Class: Metabolism > Metabolism of cofactors and vitamins

## Heme biosynthesis, plants and bacteria, glutamate => heme (module M00121, complete in this genome)
1. L-Glutamate => L-Glutamyl-tRNA(Glu). tRNA(Glu) + L-Glutamate + ATP <=> L-Glutamyl-tRNA(Glu) + Diphosphate + AMP (R05578, EC 6.1.1.17). Catalysed by glutamyl-tRNA synthetase: FSB84_00115, FSB84_03805.
2. L-Glutamyl-tRNA(Glu) => (S)-4-Amino-5-oxopentanoate. L-Glutamyl-tRNA(Glu) + NADPH + H+ <=> (S)-4-Amino-5-oxopentanoate + tRNA(Glu) + NADP+ (R04109, EC 1.2.1.70). Catalysed by glutamyl-tRNA reductase: hemA (FSB84_09240).
3. (S)-4-Amino-5-oxopentanoate => 5-Aminolevulinate. 5-Aminolevulinate <=> (S)-4-Amino-5-oxopentanoate (R02272, EC 5.4.3.8). Catalysed by glutamate-1-semialdehyde 2,1-aminomutase: hemL (FSB84_09210).
4. 5-Aminolevulinate => Porphobilinogen. 2 5-Aminolevulinate <=> Porphobilinogen + 2 H2O (R00036, EC 4.2.1.24). Catalysed by porphobilinogen synthase: hemB (FSB84_09215).
5. Porphobilinogen => Hydroxymethylbilane. 4 Porphobilinogen + H2O <=> Hydroxymethylbilane + 4 Ammonia (R00084, EC 2.5.1.61). Catalysed by hydroxymethylbilane synthase: hemC (FSB84_09235).
6. Hydroxymethylbilane => Uroporphyrinogen III. Hydroxymethylbilane <=> Uroporphyrinogen III + H2O (R03165, EC 4.2.1.75). Catalysed by uroporphyrinogen-III synthase: FSB84_04200, FSB84_09230.
7. Uroporphyrinogen III => Coproporphyrinogen III. Uroporphyrinogen III <=> Coproporphyrinogen III + 4 CO2 (R03197, EC 4.1.1.37). Catalysed by uroporphyrinogen decarboxylase: hemE (FSB84_09225).
8. Coproporphyrinogen III => Protoporphyrinogen IX. Coproporphyrinogen III + Oxygen <=> Protoporphyrinogen IX + 2 CO2 + 2 H2O (R03220, EC 1.3.3.3). Catalysed by coproporphyrinogen III oxidase: hemF (FSB84_09220).
9. Protoporphyrinogen IX => Protoporphyrin. Reaction R03222 or R09489 or R12605. No gene is listed for this step.
10. Protoporphyrin => Heme. Protoporphyrin + Fe2+ <=> Heme + 2 H+ (R00310, EC 4.98.1.1). Catalysed by protoporphyrin/coproporphyrin ferrochelatase: FSB84_09245.

## Cobalamin biosynthesis, cobyrinate a,c-diamide => cobalamin (module M00122, partly present)
1. Cob(II)yrinate a,c diamide => Adenosyl cobyrinate a,c diamide. 2 ATP + 2 Cob(II)yrinate a,c diamide + [Reduced NADPH---hemoprotein reductase] <=> 2 Triphosphate + 2 Adenosyl cobyrinate a,c diamide + [Oxidized NADPH---hemoprotein reductase] (R12184, EC 2.5.1.17). Catalysed by cob(I)alamin adenosyltransferase: FSB84_11365.
2. Adenosyl cobyrinate a,c diamide => Adenosyl cobyrinate hexaamide. Reaction R05225. No gene is listed for this step.
3. Adenosyl cobyrinate hexaamide => Adenosyl cobinamide. Reaction R07302. No gene is listed for this step.
4. Adenosyl cobinamide => Adenosyl cobinamide phosphate. Adenosyl cobinamide + ATP <=> Adenosyl cobinamide phosphate + ADP (R05221, EC 2.7.1.156). Catalysed by adenosylcobinamide kinase / adenosylcobinamide-phosphate guanylyltransferase: FSB84_04270. Alternatively: Adenosyl cobinamide + GTP <=> Adenosyl cobinamide phosphate + GDP (R06558, EC 2.7.1.156). Catalysed by adenosylcobinamide kinase / adenosylcobinamide-phosphate guanylyltransferase: FSB84_04270.
5. Adenosyl cobinamide phosphate => Adenosine-GDP-cobinamide. Adenosyl cobinamide phosphate + GTP <=> Adenosine-GDP-cobinamide + Diphosphate (R05222, EC 2.7.7.62). Catalysed by adenosylcobinamide kinase / adenosylcobinamide-phosphate guanylyltransferase: FSB84_04270.
6. New starting compound: Dimethylbenzimidazole => N1-(5-Phospho-alpha-D-ribosyl)-5,6-dimethylbenzimidazole. Nicotinate D-ribonucleotide + Dimethylbenzimidazole <=> Nicotinate + N1-(5-Phospho-alpha-D-ribosyl)-5,6-dimethylbenzimidazole + H+ (R04148, EC 2.4.2.21). Catalysed by nicotinate-nucleotide--dimethylbenzimidazole phosphoribosyltransferase: cobT (FSB84_04280).
7. N1-(5-Phospho-alpha-D-ribosyl)-5,6-dimethylbenzimidazole => alpha-Ribazole. N1-(5-Phospho-alpha-D-ribosyl)-5,6-dimethylbenzimidazole + H2O <=> alpha-Ribazole + Orthophosphate (R04594, EC 3.1.3.73). Catalysed by alpha-ribazole phosphatase: FSB84_04290.
8. Adenosine-GDP-cobinamide + alpha-Ribazole => Cobamide coenzyme. Cobamide coenzyme + GMP <=> Adenosine-GDP-cobinamide + alpha-Ribazole (R05223, EC 2.7.8.26). Catalysed by adenosylcobinamide-GDP ribazoletransferase: FSB84_04285.

## Further reactions
Coproporphyrin III => Fe-coproporphyrin III. Fe-coproporphyrin III + 2 H+ <=> Coproporphyrin III + Fe2+ (R11329, EC 4.99.1.9). Catalysed by protoporphyrin/coproporphyrin ferrochelatase: FSB84_09245.
Cob(I)yrinate a,c diamide => Adenosyl cobyrinate a,c diamide. Cob(I)yrinate a,c diamide + ATP <=> Adenosyl cobyrinate a,c diamide + Triphosphate (R05220, EC 2.5.1.17). Catalysed by cob(I)alamin adenosyltransferase: FSB84_11365.
Uroporphyrinogen I => Coproporphyrinogen I. Uroporphyrinogen I <=> Coproporphyrinogen I + 4 CO2 (R04972, EC 4.1.1.37). Catalysed by uroporphyrinogen decarboxylase: hemE.
Protoporphyrin => Magnesium protoporphyrin. ATP + Protoporphyrin + Magnesium cation + H2O <=> ADP + Orthophosphate + Magnesium protoporphyrin + 2 H+ (R03877, EC 6.6.1.1). Catalysed by magnesium chelatase subunit I: FSB84_20440.
Bilirubin beta-diglucuronide => D-Urobilinogen. Bilirubin beta-diglucuronide + 2 H2O + 3 Reduced acceptor <=> D-Urobilinogen + 2 D-Glucuronate + 3 Acceptor (R04979, EC 3.2.1.31). Catalysed by beta-glucuronidase: FSB84_16380.
Heme => Heme O. Heme + H2O + trans,trans-Farnesyl diphosphate <=> Heme O + Diphosphate (R07411, EC 2.5.1.141). Catalysed by heme o synthase: cyoE (FSB84_06115).
Heme O => Heme A. Heme O + H2O + 2 Acceptor <=> Heme A + 2 Reduced acceptor (R07412, EC 1.17.99.9). Catalysed by heme a synthase: FSB84_05800.
Cob(I)alamin => Cobamide coenzyme. ATP + Cob(I)alamin <=> Triphosphate + Cobamide coenzyme (R01492, EC 2.5.1.17). Catalysed by cob(I)alamin adenosyltransferase: FSB84_11365.
Cobinamide => Adenosyl cobinamide. ATP + Cobinamide <=> Triphosphate + Adenosyl cobinamide (R07268, EC 2.5.1.17). Catalysed by cob(I)alamin adenosyltransferase: FSB84_11365.

## Modules complete in this genome
Heme biosynthesis, plants and bacteria, glutamate => heme (M00121)
